Organism: Manihot esculenta
Source: MapMan bin assignment (MapMan store resource 540)

Genes assigned to this bin (2):
- LOC110611731 (COMPASS-like H3K4 histone methylase component WDR5B)
- LOC110628301 (COMPASS-like H3K4 histone methylase component WDR5A)

MapMan bin: Chromatin organisation > post-translational histone modification > histone methylation > lysine methylation > COMPASS histone trimethylation complex > component WDR5
Identifier: 12.3.1.1.1.3
Parent bin: Chromatin organisation > post-translational histone modification > histone methylation > lysine methylation > COMPASS histone trimethylation complex
